Organism: Gracilibacillus halotolerans. Proteins placed by automatic annotation (unreviewed entries).

Member: cytochrome-c oxidase (EC 7.1.1.9). Genes: GGQ92_000093 (A0A841RIL9)
  4 Fe(II)-[cytochrome c] + O2 + 8 H(+)(in) = 4 Fe(III)-[cytochrome c] + 2 H2O + 4 H(+)(out) [RHEA:11436]

Pathway: oxidative phosphorylation (energy metabolism) in Gracilibacillus halotolerans.
